Glyoxylate and dicarboxylate metabolism - Aspergillus oryzae
KEGG pathway aor00630
Organism: Aspergillus oryzae (Eukaryotes > Fungi > Ascomycetes > Eurotiomycetes)
Projected from a reference pathway through KEGG orthologs, so not all of it need apply to this organism.
Class: Metabolism > Carbohydrate metabolism

## Glyoxylate cycle (module M00012, complete in this genome)
1. Acetyl-CoA + Oxaloacetate <=> Citrate. Citrate + CoA <=> Acetyl-CoA + H2O + Oxaloacetate (R00351, EC 2.3.3.1, 2.3.3.5). Catalysed by citrate synthase: unnamed protein product (AO090010000170), unnamed protein product (AO090102000627), unnamed protein product (AO090009000568).
2. Citrate <=> cis-Aconitate. Citrate <=> cis-Aconitate + H2O (R01325, EC 4.2.1.3). Catalysed by aconitate hydratase: unnamed protein product (AO090001000642), unnamed protein product (AO090003000415), unnamed protein product (AO090005000045).
3. cis-Aconitate <=> Isocitrate. Isocitrate <=> cis-Aconitate + H2O (R01900, EC 4.2.1.3). Catalysed by aconitate hydratase: unnamed protein product.
4. Isocitrate => Glyoxylate. Isocitrate <=> Succinate + Glyoxylate (R00479, EC 4.1.3.1). Catalysed by isocitrate/methylisocitrate lyase: unnamed protein product (AO090009000219), unnamed protein product (AO090120000179).
5. Acetyl-CoA + Glyoxylate <=> (S)-Malate. (S)-Malate + CoA <=> Acetyl-CoA + H2O + Glyoxylate (R00472, EC 2.3.3.9). Catalysed by malate synthase: unnamed protein product (AO090009000557).
6. (S)-Malate <=> Oxaloacetate. (S)-Malate + NAD+ <=> Oxaloacetate + NADH + H+ (R00342, EC 1.1.1.37). Catalysed by malate dehydrogenase: unnamed protein product (AO090005000438), unnamed protein product (AO090701000013).

## Photorespiration (module M00532, partly present)
1. D-Ribulose 1,5-bisphosphate => 2-Phosphoglycolate + 3-Phospho-D-glycerate. Reaction R03140. No gene is listed for this step.
2. 2-Phosphoglycolate => Glycolate. Reaction R01334. No gene is listed for this step.
3. Glycolate + Oxygen <=> Glyoxylate + Hydrogen peroxide (R00475, EC 1.1.3.15). Catalysed by (S)-2-hydroxy-acid oxidase: unnamed protein product (AO090010000623), unnamed protein product (AO090023000539), unnamed protein product (AO090026000735), unnamed protein product (AO090138000044).
4. Hydrogen peroxide => Oxygen. 2 Hydrogen peroxide <=> Oxygen + 2 H2O (R00009, EC 1.11.1.6). Catalysed by catalase: unnamed protein product (AO090003000380), unnamed protein product (AO090011000540), unnamed protein product (AO090020000389), unnamed protein product (AO090113000153), unnamed protein product (AO090120000068), unnamed protein product (AO090701000158).
5. From the product of step 3: Glyoxylate + L-Glutamate => 2-Oxoglutarate + Glycine. Glycine + 2-Oxoglutarate <=> Glyoxylate + L-Glutamate (R00372, EC 2.6.1.44). Catalysed by alanine-glyoxylate transaminase / serine-glyoxylate transaminase / serine-pyruvate transaminase: unnamed protein product (AO090012000926).
* Alternative to step 5: Glyoxylate => Glycine. L-Alanine + Glyoxylate <=> Pyruvate + Glycine (R00369, EC 2.6.1.44). Catalysed by alanine-glyoxylate transaminase / serine-glyoxylate transaminase / serine-pyruvate transaminase: unnamed protein product.
6. Glycine => L-Serine. 5,10-Methylenetetrahydrofolate + Glycine + H2O <=> Tetrahydrofolate + L-Serine (R00945, EC 2.1.2.1). Catalysed by glycine hydroxymethyltransferase: unnamed protein product (AO090005001302), unnamed protein product (AO090011000915).
7. L-Serine + Glyoxylate <=> Hydroxypyruvate + Glycine (R00588, EC 2.6.1.45). Catalysed by alanine-glyoxylate transaminase / serine-glyoxylate transaminase / serine-pyruvate transaminase: unnamed protein product.
8. Hydroxypyruvate => D-Glycerate. D-Glycerate + NAD+ <=> Hydroxypyruvate + NADH + H+ (R01388, EC 1.1.1.26). Catalysed by glyoxylate reductase: unnamed protein product (AO090003001032), unnamed protein product (AO090011000368), unnamed protein product (AO090012000231), unnamed protein product (AO090023000508).
9. D-Glycerate => 3-Phospho-D-glycerate. ATP + D-Glycerate <=> ADP + 3-Phospho-D-glycerate (R01514, EC 2.7.1.31). Catalysed by D-glycerate 3-kinase: unnamed protein product (AO090011000325).
10. From the product of step 7: Glycine => Ammonia. Glycine + Tetrahydrofolate + NAD+ <=> 5,10-Methylenetetrahydrofolate + Ammonia + CO2 + NADH + H+ (R01221, EC 1.4.1.27). Catalysed by glycine cleavage system P protein (glycine dehydrogenase): unnamed protein product (AO090011000351); dihydrolipoyl dehydrogenase: unnamed protein product (AO090011000486); glycine cleavage system T protein (aminomethyltransferase): unnamed protein product (AO090038000338); glycine cleavage system H protein: unnamed protein product (AO090001000337).

## Further reactions
* Acetyl-CoA => Acetoacetyl-CoA. 2 Acetyl-CoA <=> CoA + Acetoacetyl-CoA (R00238, EC 2.3.1.9). Catalysed by acetyl-CoA C-acetyltransferase: unnamed protein product (AO090103000012), unnamed protein product (AO090103000406).
* L-threo-3-Methylaspartate => Mesaconate. L-threo-3-Methylaspartate <=> Mesaconate + Ammonia (R03696, EC 4.3.1.2). Catalysed by methylaspartate ammonia-lyase: unnamed protein product (AO090010000710).
* Oxalate => Formate. Oxalate <=> Formate + CO2 (R00522, EC 4.1.1.2). Catalysed by oxalate decarboxylase: unnamed protein product (AO090010000631).
* Formate <=> CO2. Formate + NAD+ <=> H+ + CO2 + NADH (R00519, EC 1.17.1.9). Catalysed by formate dehydrogenase: unnamed protein product (AO090010000579), unnamed protein product (AO090701000046).
* Oxalate => Oxalyl-CoA. ATP + Oxalate + CoA <=> AMP + Diphosphate + Oxalyl-CoA (R01558, EC 6.2.1.8). Catalysed by oxalate---CoA ligase: unnamed protein product (AO090023000899).
* Glycolate <=> Glyoxylate. Glycolate + NAD+ <=> Glyoxylate + NADH + H+ (R00717, EC 1.1.1.26). Catalysed by glyoxylate reductase: unnamed protein product.
* L-Glutamate => L-Glutamine. ATP + L-Glutamate + Ammonia <=> ADP + Orthophosphate + L-Glutamine (R00253, EC 6.3.1.2). Catalysed by glutamine synthetase: unnamed protein product (AO090009000269), unnamed protein product (AO090009000558), unnamed protein product (AO090011000308), unnamed protein product (AO090026000090).
* Acetate => Acetyl-CoA. ATP + Acetate + CoA <=> AMP + Diphosphate + Acetyl-CoA (R00235, EC 6.2.1.1). Catalysed by acetyl-CoA synthetase: AO090003001112.
* 4-Hydroxy-2-oxoglutarate <=> Pyruvate + Glyoxylate (R00470, EC 4.1.3.16). Catalysed by 4-hydroxy-2-oxoglutarate aldolase: unnamed protein product (AO090005000638), unnamed protein product (AO090701000399).
* N-Formylderivatives => Formate. Formamide + H2O <=> Formate + Ammonia (R00524, EC 3.5.1.49). Catalysed by formamidase: unnamed protein product (AO090011000472).
* N-Formylderivatives => Formate. 10-Formyltetrahydrofolate + H2O <=> Formate + Tetrahydrofolate (R00944, EC 3.5.1.10). Catalysed by formyltetrahydrofolate deformylase: unnamed protein product (AO090023000412).

## Compounds on the reference map, across all species
Oxygen; CO2; Ammonia; Pyruvate; Acetyl-CoA; L-Glutamate; 2-Oxoglutarate; Hydrogen peroxide; Acetate; Oxaloacetate; Glycine; Succinate; Glyoxylate; L-Aspartate; Formate; L-Glutamine; L-Serine; Succinyl-CoA; Propanoyl-CoA; Glycerone phosphate; Butanoyl-CoA; (S)-Malate; Citrate; Glycolate; Hydroxypyruvate; 3-Phospho-D-glycerate; Oxalate; D-Glycerate; Glycolaldehyde; Isocitrate; Oxalyl-CoA; Acetoacetyl-CoA; cis-Aconitate; meso-Tartaric acid; 2-Phospho-D-glycerate; (S)-Methylmalonyl-CoA; Formyl-CoA; Crotonoyl-CoA; Pentanoyl-CoA; (R,R)-Tartaric acid; Dihydroxyfumarate; 2-Phosphoglycolate; 4-Hydroxy-2-oxoglutarate; 2-Hydroxy-3-oxopropanoate; D-Ribulose 1,5-bisphosphate; (R)-Methylmalonyl-CoA; Ethylene glycol; Mesaconate; 3-Ethylmalate; 3-Oxalomalate; 3-Propylmalate; Formyl phosphate; 2-Hydroxy-3-oxoadipate; 2-Hydroxy-3-oxosuccinate; trans-2,3-Epoxysuccinate; (R)-3-Hydroxybutanoyl-CoA; L-threo-3-Methylaspartate; L-Malyl-CoA; Iminoaspartate; L-erythro-3-Methylmalyl-CoA; 2-Methylfumaryl-CoA; N-Formylderivatives; (2S)-Ethylmalonyl-CoA; (2S)-Methylsuccinyl-CoA; D-erythro-3-Hydroxyaspartate; (2R)-Ethylmalonyl-CoA; D-Ribulose 1-phosphate

## Modules complete in this genome
* Glyoxylate cycle (M00012)
* Glycine cleavage system (M00621)

## Related pathways
* Glycolysis / Gluconeogenesis; Citrate cycle (TCA cycle); Pentose phosphate pathway; Ascorbate and aldarate metabolism; Fatty acid degradation; Purine metabolism; Alanine, aspartate and glutamate metabolism; Glycine, serine and threonine metabolism; Cysteine and methionine metabolism; Pyruvate metabolism; Carbon fixation by Calvin cycle; Vitamin B6 metabolism; Nitrogen metabolism
